AGORA2 Bacillus pumilus SAFR 032: Heme synthesis
Organism: Bacillus pumilus SAFR 032
10 reactions and 12 genes.

1. glutamate-1-semialdehyde aminotransferase (G1SAT), EC 5.4.3.8
   L-Glutamate 1-semialdehyde ⇌ 5-Amino-4-oxopentanoate  (cytosol)
   Genes: BPUM_RS04200 or hemL

2. Porphobilinogen Synthase (PPBNGS), EC 4.2.1.24
   2 5-Amino-4-oxopentanoate → 2 H2O + H+ + Porphobilinogen  (cytosol)
   Genes: hemB

3. Hydroxymethylbilane Synthase (HMBS), EC 2.5.1.61, 4.3.1.8
   H2O + 4 Porphobilinogen → Hydroxymethylbilane + 4 Ammonium  (cytosol)
   Genes: hemC

4. Uroporphyrinogen-Iii Synthase (UPP3S), EC 4.2.1.75
   Hydroxymethylbilane → H2O + Uroporphyrinogen III  (cytosol)
   Genes: (BPUM_RS12220 or BPUM_RS09050) or (BPUM_RS09280 or BPUM_RS09280)

5. Uroporphyrinogen Decarboxylase (Uroporphyrinogen Iii) (UPPDC1), EC 4.1.1.37
   4 H+ + Uroporphyrinogen III → 4 CO2 + Coproporphyrinogen III  (cytosol)
   Genes: hemE

6. Coproporphyrinogen Oxidase (O2 Required) (CPPPGO), EC 1.3.3.3
   Coproporphyrinogen III + 2 H+ + O2 → 2 CO2 + 2 H2O + Protoporphyrinogen IX  (cytosol)
   Genes: hemW

7. protoporphyrin hydrolase (PPPH), EC 1.3.3.4
   3 O2 + 2 Protoporphyrinogen IX → 6 H2O + 2 Protoporphyrin  (cytosol)
   Genes: hemY

8. Ferrochelatase, Cytosol (FCLTc)
   Fe2+ + Protoporphyrin → 2 H+ + Protoheme  (cytosol)
   Genes: hemH

9. Heme O synthase (HEMEOS), EC 2.5.1.-
   Farnesyl diphosphate + H2O + Protoheme → Heme O + Diphosphate  (cytosol)
   Genes: cyoE

10. uroporphyrinogen decarboxylase (uroporphyrinogen I) (UPPDC2b), EC 4.1.1.37
   UroporphyrinogenI + 4 H+ → 4 CO2 + Coproporphyrinogen I  (cytosol)
   Genes: hemE